Organism: Coffea canephora
Source: MapMan bin assignment (PLAZA 5.0)

Envelope to bridging (1):
Cc06_g22870

Movement (3):
Cc05_g15720, Cc07_g04670, Cc11_g11350

Shape determination (8):
Cc02_g35780, Cc07_g05040, Cc07_g07520, Cc08_g16250, Cc10_g13500, Cc10_g16030, Cc11_g04340, Cc11_g10760

MapMan bin: Cytoskeleton organisation > nuclear dynamics
Identifier: 20.4
Parent bin: Cytoskeleton organisation
Child terms with annotated genes: Cytoskeleton organisation > nuclear dynamics > nuclear envelope to cytoskeleton bridging (1); Cytoskeleton organisation > nuclear dynamics > nuclear movement (3); Cytoskeleton organisation > nuclear dynamics > nuclear shape determination (8)
